One subsystem of EMBL GEMs Oceanisphaera psychrotolerans LAM WHM ZC, a genome-scale metabolic model of Oceanisphaera psychrotolerans LAM WHM ZC: 60 reactions and 57 genes.
The model file names no subsystems; reactions are grouped by the subsystem or pathway that their identifiers have in BiGG, VMH, KEGG or MetaCyc, so a group may be only a fragment of its pathway.

1. S-Propane-1,2-diol facilitated transport
   (S)-Propane-1,2-diol [extracellular space] <=> (S)-Propane-1,2-diol [cytosol]
   Genes: WP_071471394.1

2. Lacaldehyde reductase (S-propane-1,2-diol forming), EC 1.1.1.77
   H+ + L-Lactaldehyde + NADH <=> (S)-Propane-1,2-diol + NAD+  (cytosol)
   Genes: WP_071471275.1

3. Arabinose-5-phosphate isomerase, EC 5.3.1.13
   D-Ribulose 5-phosphate <=> D-Arabinose 5-phosphate  (cytosol)
   Genes: WP_071472482.1

4. N-acetylmuramate 6-phosphate hydrolase, EC 4.2.1.126
   N-acetylmuramate 6-phosphate + H2O => N-Acetyl-D-glucosamine 6-phosphate + D-Lactate  (cytosol)
   Genes: WP_071472310.1

5. N-acetylglucosamine-6-phosphate deacetylase, EC 3.5.1.25
   N-Acetyl-D-glucosamine 6-phosphate + H2O => Acetate + D-Glucosamine 6-phosphate  (cytosol)
   Genes: WP_071471725.1

6. Glucosamine-6-phosphate deaminase, EC 3.5.99.6
   D-Glucosamine 6-phosphate + H2O => D-Fructose 6-phosphate + Ammonium  (cytosol)
   Genes: WP_071471726.1

7. Alcohol dehydrogenase (glycerol), EC 1.1.1.72
   D-Glyceraldehyde + H+ + NADH <=> Glycerol + NAD+  (cytosol)
   Genes: WP_071471275.1 or WP_071472036.1

8. Glycerol kinase, EC 2.7.1.30
   ATP + Glycerol => ADP + Glycerol 3-phosphate + H+  (cytosol)
   Genes: WP_071471393.1

9. Glycerol-3-phosphate dehydrogenase (NADP), EC 1.1.1.94
   Glycerol 3-phosphate + NADP+ <=> Dihydroxyacetone phosphate + H+ + NADPH  (cytosol)
   Genes: WP_071473861.1

10. Tagatose-bisphosphate aldolase, EC 4.1.2.40
   D-Tagatose 1,6-biphosphate <=> Dihydroxyacetone phosphate + Glyceraldehyde 3-phosphate  (cytosol)

11. 2-dehydro-3-deoxy-6-phosphogalactonate aldolase, EC 4.1.2.55
   2-Dehydro-3-deoxy-D-galactonate 6-phosphate <=> Glyceraldehyde 3-phosphate + Pyruvate  (cytosol)
   Genes: WP_071472948.1

12. Methylisocitrate lyase, EC 4.1.3.30
   Methylisocitrate <=> Pyruvate + Succinate  (cytosol)
   Genes: WP_071473633.1

13. Alcohol dehydrogenase (butanol), EC 1.1.1, 1.1.1.-
   NAD+ + Butanol <=> Butanal + H+ + NADH  (cytosol)
   Genes: WP_071471275.1

14. Aldehyde dehydrogenase (butanal, NAD)
   Butanal + H2O + NAD+ => Butyrate (n-C4:0) + 2 H+ + NADH  (cytosol)
   Genes: WP_071473415.1

15. Aldehyde dehydrogenase (propanal, NADP)
   H2O + NADP+ + Propanal => 2 H+ + NADPH + Propionate (n-C3:0)  (cytosol)
   Genes: WP_071473609.1

16. Acetate-CoA ligase (ADP-forming), EC 6.2.1.13
   ATP + CoA + Propionate (n-C3:0) => ADP + Phosphate + Propanoyl-CoA  (cytosol)
   Genes: WP_071471497.1

17. 2-methylcitrate synthase, EC 2.3.3.5
   H2O + Oxaloacetate + Propanoyl-CoA => 2-Methylcitrate + CoA + H+  (cytosol)
   Genes: WP_071473634.1

18. 2-methylcitrate dehydratase, EC 4.2.1.79
   2-Methylcitrate => Cis-2-Methylaconitate + H2O  (cytosol)
   Genes: WP_071473635.1

19. 2-methylisocitrate dehydratase, EC 4.2.1.99
   Cis-2-Methylaconitate + H2O <=> Methylisocitrate  (cytosol)
   Genes: WP_071471873.1 or WP_071472214.1

20. Phosphate acetyltransferase, EC 2.3.1.8
   Phosphate + Propanoyl-CoA => CoA + Propanoyl phosphate  (cytosol)
   Genes: WP_071472403.1

21. Propionate kinase, EC 2.7.2.15
   ADP + Propanoyl phosphate <=> ATP + Propionate (n-C3:0)  (cytosol)

22. L-fucose isomerase, EC 5.3.1.3
   D Arabinose <=> D-Ribulose  (cytosol)
   Genes: WP_071472122.1

23. 3,5-cyclic-nucleotide phosphodiesterase
   H2O + Cyclic diguanosine monophosphate => H+ + 5-Phosphoguanylyl(3->5)guanosine  (cytosol)
   Genes: WP_071471761.1 or WP_071471804.1 or WP_071471834.1 or WP_071472104.1 or WP_071472351.1 or WP_071474040.1

24. Cytidine hydrolase, EC 3.2.2.8
   Cytidine + H2O => Cytosine + D-Ribose  (cytosol)

25. Ribokinase, EC 2.7.1.15
   ATP + D-Ribose => ADP + H+ + Alpha-D-Ribose 5-phosphate  (cytosol)
   Genes: WP_071473574.1

26. Phosphopentomutase, EC 5.4.2, 5.4.2.2, 5.4.2.7
   Alpha-D-Ribose 1-phosphate <=> Alpha-D-Ribose 5-phosphate  (cytosol)
   Genes: WP_071471582.1

27. 2-dehydro-3-deoxygluconokinase, EC 2.7.1.45
   2-Dehydro-3-deoxy-D-gluconate + ATP => 2-Dehydro-3-deoxy-D-gluconate 6-phosphate + ADP + H+  (cytosol)

28. D(-)-tartrate dehydratase, EC 4.2.1.81
   D-tartrate => H2O + Oxaloacetate  (cytosol)
   Genes: WP_071473707.1

29. Fatty acid oxidation (Butanoyl-CoA )
   Butanoyl-CoA + FAD + H2O + NAD+ => Acetoacetyl-CoA + FADH2 + H+ + NADH  (cytosol)
   Genes: WP_071472234.1 and WP_083398989.1

30. Fructose-1-phosphate kinase, EC 2.7.1.56
   ATP + D-Fructose 1-phosphate => ADP + D-Fructose 1,6-bisphosphate + H+  (cytosol)
   Genes: WP_071471771.1

31. Glycerol-2-phosphate phosphatase, EC 3.1.3.19
   Glycerol 2-phosphate + H2O => Glycerol + Phosphate  (cytosol)
   Genes: WP_071473407.1

32. Galactonate dehydratase, EC 4.2.1.6
   D-Galactonate => 2-Dehydro-3-deoxy-D-galactonate + H2O  (cytosol)
   Genes: WP_071473417.1

33. 2-dehydro-3-deoxygalactonokinase, EC 2.7.1.58
   2-Dehydro-3-deoxy-D-galactonate + ATP => 2-Dehydro-3-deoxy-D-galactonate 6-phosphate + ADP + H+  (cytosol)

34. Galactitol-1-phosphate dehydrogenase, EC 1.1.1.251, 1.1.1.
   Galactitol 1-phosphate + NAD+ <=> H+ + NADH + D-Tagatose 6-phosphate  (cytosol)

35. Phosphofructokinase, EC 2.7.1.56
   ATP + D-Tagatose 6-phosphate => ADP + H+ + D-Tagatose 1,6-biphosphate  (cytosol)
   Genes: WP_071474041.1

36. Glucuronate 1-phosphate phosphatase (periplasm)
   D-Glucuronate 1-phosphate + H2O => D-Glucuronate + Phosphate  (periplasm)

37. Hydroxypyruvate isomerase, EC 5.3.1.22
   Hydroxypyruvate <=> 2-Hydroxy-3-oxopropanoate  (cytosol)
   Genes: WP_071471972.1 or WP_071472200.1

38. Tartronate semialdehyde reductase, EC 1.1.1.60
   2-Hydroxy-3-oxopropanoate + H+ + NADH <=> (R)-Glycerate + NAD+  (cytosol)
   Genes: WP_071472199.1 or WP_071473761.1

39. Hydroxypyruvate reductase (NADH), EC 1.1.1.81
   H+ + Hydroxypyruvate + NADH => (R)-Glycerate + NAD+  (cytosol)
   Genes: WP_071471661.1 or WP_071472832.1 or WP_071474170.1

40. Hydroxypyruvate reductase (NADPH), EC 1.1.1.81
   H+ + Hydroxypyruvate + NADPH => (R)-Glycerate + NADP+  (cytosol)
   Genes: WP_071472832.1

41. Ketoinositol reductase
   Myo-Inositol + NADP+ <=> H+ + NADPH + 2-Inosose  (cytosol)
   Genes: WP_071471888.1

42. Lactaldehyde dehydrogenase, EC 1.2.1.22
   H2O + L-Lactaldehyde + NAD+ => 2 H+ + L-Lactate + NADH  (cytosol)
   Genes: WP_071472017.1 or WP_071473415.1

43. Phosphoglycolate phosphatase, EC 3.1.3.18
   2-Phosphoglycolate + H2O => Glycolate + Phosphate  (cytosol)
   Genes: WP_071472051.1 or WP_083399200.1

44. Phosphoglucomutase, EC 5.4.2.5
   D-Glucose 1-phosphate <=> D-Glucose 6-phosphate  (cytosol)
   Genes: WP_071471684.1 or WP_071472185.1

45. Phosphopentomutase 2 (deoxyribose), EC 5.4.2.7
   2-Deoxy-D-ribose 1-phosphate <=> 2-Deoxy-D-ribose 5-phosphate  (cytosol)
   Genes: WP_071471582.1

46. Deoxyribose-phosphate aldolase, EC 4.1.2.4
   2-Deoxy-D-ribose 5-phosphate => Acetaldehyde + Glyceraldehyde 3-phosphate  (cytosol)
   Genes: WP_071471664.1

47. Aldehyde dehydrogenase (acetaldehyde, NAD), EC 1.2.1.5
   Acetaldehyde + H2O + NAD+ => Acetate + 2 H+ + NADH  (cytosol)
   Genes: WP_071472017.1 or WP_071472082.1 or WP_071472324.1 or WP_071473415.1 or WP_071473609.1 or WP_071473753.1

48. Aldehyde dehydrogenase (acetaldehyde, NADP), EC 1.2.1.5
   Acetaldehyde + H2O + NADP+ => Acetate + 2 H+ + NADPH  (cytosol)
   Genes: WP_071473609.1

49. Sucrose hydrolyzing enzyme, EC 3.2.1.48
   H2O + Sucrose => D-Fructose + D-Glucose  (cytosol)

50. Hexokinase (D-fructose:ATP), EC 2.7.1.4
   ATP + D-Fructose => ADP + D-Fructose 6-phosphate + H+  (cytosol)

51. Alpha,alpha-trehalase (periplasm), EC 3.2.1.28
   H2O + Trehalose => 2 D-Glucose  (periplasm)

52. UDP-N-acetyl-D-galactosamine pyrophosphohydrolase (periplasm), EC 3.6.1.45
   H2O + UDP-N-acetyl-D-galactosamine => N-Acetyl-D-galactosamine 1-phosphate + 2 H+ + UMP  (periplasm)

53. UDPglucose 4-epimerase, EC 5.1.3.2
   UDPglucose <=> UDPgalactose  (cytosol)
   Genes: WP_071473204.1 or WP_071473386.1

54. 3-methyl-2-oxopentanoate dehydrogenase (ferredoxin)
   (S)-3-Methyl-2-oxopentanoate + CoA + Ferredoxin (oxidized form 4:2) <=> CO2 + H+ + 2-Methylbutanoyl-CoA + Ferredoxin (reduced form 4:2)  (cytosol)

55. Xylose isomerase, EC 5.3.1.5
   D-Xylose <=> D-Xylulose  (cytosol)

56. Xylulokinase, EC 2.7.1.17
   ATP + D-Xylulose => ADP + H+ + D-Xylulose 5-phosphate  (cytosol)

57. Gamma-glutamyl-gamma aminobutyric acid dehydrogenase, EC 1.2.1.-
   Gamma-glutamyl-gamma-butyraldehyde + H2O + NADP+ <=> Gamma-glutamyl-gamma aminobutyric acid + 2 H+ + NADPH  (cytosol)
   Genes: WP_071472017.1

58. Gamma-glutamyl-gamma-aminobutyric acid hydrolase, EC 3.5.1.94
   Gamma-glutamyl-gamma aminobutyric acid + H2O => 4-Aminobutanoate + L-Glutamate  (cytosol)
   Genes: WP_071472019.1

59. Gamma glutamyl putrescine synthase, EC 6.3.1.11
   ATP + L-Glutamate + Putrescine => ADP + Gamma-glutamyl-putrescine + H+ + Phosphate  (cytosol)
   Genes: WP_071472020.1

60. Gamma glutamyl putrescine oxidase
   Gamma-glutamyl-putrescine + H2O + O2 => Gamma-glutamyl-gamma-butyraldehyde + Hydrogen peroxide + Ammonium  (cytosol)
   Genes: WP_071471712.1

Subsystem: Alternate Carbon Metabolism